Sulfur metabolism in Escherichia coli ERR2221221
Subsystem of AGORA2 Escherichia coli ERR2221221, a genome-scale metabolic model of Escherichia coli ERR2221221, version 2.01. It holds 7 reactions and 9 genes.

reaction | equation | compartment | EC | gene rule | PMID
SADT2: Sulfate adenyltransferase | ATP + GTP + H2O + sulfate => 5-adenylyl sulfate(2-) + GDP + phosphate + Diphosphate | cytosol | 2.7.7.4 | ERR2221221.contigs.RAST.CDS.3027 and ERR2221221.contigs.RAST.CDS.3028 | -
SULR: sulfite reductase (NADPH2) | 3 H2O + Hydrogen sulfide + 3 NADP+ <=> 5 H+ + 3 NADPH + Sulfite | cytosol | 1.8.2.2 | ERR2221221.contigs.RAST.CDS.3043 and ERR2221221.contigs.RAST.CDS.3044 | -
THSFST: Thiosulfate Sulfurtransferase | hydrogen cyanide + thiosulfate(2-) <=> H+ + Sulfite + thiocyanate | cytosol | 2.8.1.1 | ERR2221221.contigs.RAST.CDS.1874 | -
TAUDO: Taurine dioxygenase | 2-Oxoglutarate + O2 + Taurine => Aminoacetaldehyde + CO2 + H+ + Sulfite + Succinate | cytosol | 1.14.11.17 | ERR2221221.contigs.RAST.CDS.2650 | -
TFMO2: FMN-dependent monooxygenase taurine | Reduced FMN + O2 + Taurine => Aminoacetaldehyde + FMN + H2O + H+ + Sulfite | cytosol | - | ERR2221221.contigs.RAST.CDS.1336 | -
PAAMOR: AMP,sulfite:thioredoxin-disulfide oxidoreductase(adenosine-5-phosphosulfate-forming) | H2O + Phosphoadenosine phosphosulfate + Reduced thioredoxin => AMP + 2 H+ + phosphate + Sulfite + Oxidized thioredoxin | cytosol | 1.8.4.10 | ERR2221221.contigs.RAST.CDS.3042 and unknown gene | -
TRDRr: Thioredoxin reductase (EC 1.8.1.9) | H+ + NADPH + Oxidized thioredoxin <=> NADP+ + Reduced thioredoxin | cytosol | 1.8.1.9 | ERR2221221.contigs.RAST.CDS.1386 | -